Pathway: Cationic antimicrobial peptide (CAMP) resistance - Gardnerella vaginalis HMP9231
KEGG pathway gvh01503
Organism: Gardnerella vaginalis HMP9231 (Prokaryotes > Bacteria > Actinomycetota > Gardnerella)
Derived from the reference map by orthology, which does not show that the pathway is active here.
Class: Human Diseases > Drug resistance: antimicrobial

Cationic antimicrobial peptides (CAMPs) play an important role in host defense against microbial infection and are key components of the innate immune response. These are found among all classes of life ranging from prokaryotes to humans. In addition to the natural peptides, thousands of synthetic variants have been produced. CAMPs weaken the integrity of the bacterial inner and outer membranes and subsequently kill bacterial cells. On the other hand, bacteria have developed a number of mechanisms against CAMPs. These resistance mechanisms include decreased affinity to CAMPs by substitution of anionic cell surface constituents with cationic molecules; biosynthesis and crosslinking of cell envelope components; external trapping mechanisms that bind or neutralize the CAMPs by direct secretion of proteins, or the release of CAMPs binding molecules from the host cell surface; membrane efflux pumps; and production of peptidases.

Genes:
- HMPREF9231_0927: peptidyl-prolyl cis-trans isomerase, cyclophilin-type [K03767; EC 5.2.1.8]
- HMPREF9231_0688: hypothetical protein [K14205; EC 2.3.2.3]
